A KEGG organism pathway
Organism: Flammeovirga pectinis (Prokaryotes > Bacteria > Bacteroidota > Flammeovirga)
The steps and any description are KEGG's general ones. This genome's genes are matched to them by orthology.
Only part of this genome's gene assignments is listed here.

Reaction sequence 1 (genes listed for only part of it)
(1) Tetrahydrofolate <=> 5,10-Methylenetetrahydrofolate. Reaction R00945.
(2) 5,10-Methylenetetrahydrofolate <=> 5,10-Methenyltetrahydrofolate. 5,10-Methylenetetrahydrofolate + NADP+ <=> 5,10-Methenyltetrahydrofolate + NADPH (R01220, EC 1.5.1.5). Catalysed by methylenetetrahydrofolate dehydrogenase (NADP+) / methenyltetrahydrofolate cyclohydrolase: folD (EI427_06900).
(3) 5,10-Methenyltetrahydrofolate <=> 10-Formyltetrahydrofolate. 5,10-Methenyltetrahydrofolate + H2O <=> 10-Formyltetrahydrofolate + H+ (R01655, EC 3.5.4.9). Catalysed by methylenetetrahydrofolate dehydrogenase (NADP+) / methenyltetrahydrofolate cyclohydrolase: folD.
(4) 10-Formyltetrahydrofolate <=> Tetrahydrofolate. Tetrahydrofolate + Formate + ATP <=> ADP + Orthophosphate + 10-Formyltetrahydrofolate (R00943, EC 6.3.4.3). Catalysed by formate--tetrahydrofolate ligase: EI427_01730.

Further reactions
  S-Adenosyl-L-homocysteine => L-Homocysteine. S-Adenosyl-L-homocysteine + H2O <=> Adenosine + L-Homocysteine (R00192, EC 3.13.2.1). Catalysed by adenosylhomocysteinase: EI427_18950.
  Tetrahydrofolate <=> 5,10-Methylenetetrahydrofolate. [Protein]-S8-aminomethyldihydrolipoyllysine + Tetrahydrofolate <=> Dihydrolipoylprotein + 5,10-Methylenetetrahydrofolate + Ammonia (R04125, EC 2.1.2.10). Catalysed by glycine cleavage system T protein (aminomethyltransferase): gcvT (EI427_07770).
  5,10-Methylenetetrahydrofolate => 5-Methyltetrahydrofolate. 5-Methyltetrahydrofolate + NAD+ <=> 5,10-Methylenetetrahydrofolate + NADH + H+ (R07168, EC 1.5.1.54). Catalysed by methylenetetrahydrofolate reductase (NADH): metF (EI427_01885).
  5,10-Methenyltetrahydrofolate => Folinic acid. Folinic acid <=> 5,10-Methenyltetrahydrofolate + H2O (R02300, EC 2.1.2.10). Catalysed by glycine cleavage system T protein (aminomethyltransferase): gcvT.
  10-Formyltetrahydrofolate => Tetrahydrofolate. 10-Formyltetrahydrofolate + H2O <=> Formate + Tetrahydrofolate (R00944, EC 3.5.1.10). Catalysed by formyltetrahydrofolate deformylase: purU (EI427_07320).
  10-Formyltetrahydrofolate <=> Tetrahydrofolate. 10-Formyltetrahydrofolate + 1-(5'-Phosphoribosyl)-5-amino-4-imidazolecarboxamide <=> Tetrahydrofolate + 1-(5'-Phosphoribosyl)-5-formamido-4-imidazolecarboxamide (R04560, EC 2.1.2.3). Catalysed by phosphoribosylaminoimidazolecarboxamide formyltransferase / IMP cyclohydrolase: purH (EI427_18795).

Other genes on the map
  gcvP (EI427_02710): glycine cleavage system P protein (glycine dehydrogenase) [K00281; EC 1.4.4.2]
  lpdA (EI427_09120): dihydrolipoyl dehydrogenase [K00382; EC 1.8.1.4]
  lpdA (EI427_20025): dihydrolipoyl dehydrogenase [K00382; EC 1.8.1.4]
  gcvH (EI427_19045): glycine cleavage system H protein [K02437]

This pathway is One carbon pool by folate - Flammeovirga pectinis.
KEGG pathway fll00670
Class: Metabolism > Metabolism of cofactors and vitamins

Modules complete in this genome
  Glycine cleavage system (M00621)
